Pathway: Nitrogen metabolism - Myxococcus faecalis
KEGG pathway mfae00910
Organism: Myxococcus faecalis (Prokaryotes > Bacteria > Myxococcota > Myxococcus)
The steps and any description are KEGG's general ones. This genome's genes are matched to them by orthology.
Only part of this genome's gene assignments is listed here.
Class: Metabolism > Energy metabolism

Reactions:
  Nitrite => Ammonia. Ammonia + 2 H2O + 6 Ferricytochrome c <=> Nitrite + 6 Ferrocytochrome c + 6 H+ (R05712, EC 1.7.2.2). Catalysed by cytochrome c nitrite reductase small subunit: nrfH (VZP55_17940).
  Ammonia => L-Glutamine. ATP + L-Glutamate + Ammonia <=> ADP + Orthophosphate + L-Glutamine (R00253, EC 6.3.1.2). Catalysed by glutamine synthetase: VZP55_05880.
  L-Glutamate <=> Ammonia. L-Glutamate + NADP+ + H2O <=> 2-Oxoglutarate + Ammonia + NADPH + H+ (R00248, EC 1.4.1.13). Catalysed by glutamate synthase (NADPH) large chain: gltB (VZP55_32935).
  L-Glutamine => L-Glutamate. 2 L-Glutamate + NADP+ <=> L-Glutamine + 2-Oxoglutarate + NADPH + H+ (R00114, EC 1.4.1.13). Catalysed by glutamate synthase (NADPH) large chain: gltB.
